Arginine biosynthesis

Organism: Panicum hallii var. hallii ("HAL2")
Source: Plant Reactome R-PHH-1119263; GO: obsolete L-arginine biosynthetic process via ornithine (GO:0042450)

Inferred computationally, by protein orthology, from the curated rice pathway; names of forms and residue numbers follow that pathway's proteins.

Part of: Amino acid biosynthesis

Steps in order:

Reaction 1: L-Glu converts to NAcGlu
Inputs: L-Glu + Ac-CoA
Outputs: NAcGlu + CoA-SH
Location: plastid stroma
Enzyme or catalyst: GQ55_9G428800, L-glutamate N-acetyltransferase activity, acting on acetyl-CoA as donor (EC 2.3.1.1)
Where:
  L-Glu = L-glutamate(1-)
  Ac-CoA = acetyl-CoA(4-)
  NAcGlu = N-acetyl-L-glutamic acid
  CoA-SH = coenzyme A(4-)
Next: step 2

Reaction 2: Conversion of NAcGlu to N-acetylglutamyl phosphate
Inputs: NAcGlu + ATP
Outputs: N-acetylglutamyl-phosphate + ADP
Location: plastid stroma
Enzyme or catalyst: Acetylglutamate kinase, acetylglutamate kinase activity (EC 2.7.2.8)
Where:
  N-acetylglutamyl-phosphate = N-acetyl-L-gamma-glutamyl phosphate
  Acetylglutamate kinase = any of GQ55_1G326000, GQ55_7G236300
Next: step 3

Reaction 3: Conversion of N-acetylglutamyl phosphate to N-acetyl-L-glutamate-5-semialdehyde
Inputs: N-acetylglutamyl-phosphate + NADPH
Outputs: N-acetyl-L-glutamate 5-semialdehyde + NADP+ + Pi
Location: plastid stroma
Enzyme or catalyst: GQ55_9G159900, N-acetyl-gamma-glutamyl-phosphate reductase (NADP+) activity (EC 1.2.1.38)
Where:
  N-acetyl-L-glutamate 5-semialdehyde = 2-acetamido-5-oxopentanoic acid
Next: step 4

Reaction 4: Conversion of L-Glu to N-acetyl-L-ornithine
Inputs: L-Glu + N-acetyl-L-glutamate 5-semialdehyde
Outputs: N-acetyl-L-ornithine + 2OG
Location: plastid stroma
Enzyme or catalyst: GQ55_3G099600, aspartate-semialdehyde dehydrogenase (NADP+) activity (EC 1.2.1.11)
Where:
  N-acetyl-L-ornithine = N(2)-acetyl-L-ornithine
  2OG = 2-oxoglutarate(2-)
Next: step 5, step 6

Reaction 5: Synthesis of L-Ornithine catalyzed by acetyltransferase
Inputs: N-acetyl-L-ornithine + L-Glu
Outputs: L-Orn + NAcGlu
Location: plastid stroma
Enzyme or catalyst: GQ55_9G521400, L-glutamate N-acetyltransferase activity, acting on acetyl-L-ornithine as donor (EC 2.3.1.35)
Where:
  L-Orn = L-ornithinium(1+)
Next: step 7
Leads on, in another pathway, to: ornithine carbamoyltransferase (in Proline biosynthesis V (from arginine)); Ornithine carbamoyltransferase (in Arginine biosynthesis II (acetyl cycle)); ornithine carbamoyltransferase (L-ornithine to L-citrulline) (in Citrulline biosynthesis)

Reaction 6: Synthesis of L-Ornithine catalyzed by deacetylase
Inputs: N-acetyl-L-ornithine + H2O
Outputs: L-Orn + CH3COO-
Location: plastid stroma
Enzyme or catalyst: GQ55_1G347600, acetylornithine deacetylase activity (EC 3.5.1.16)
Where:
  CH3COO- = acetic acid
Next: step 7
Leads on, in another pathway, to: ornithine carbamoyltransferase (in Proline biosynthesis V (from arginine)); ornithine carbamoyltransferase (L-ornithine to L-citrulline) (in Citrulline biosynthesis)

Reaction 7: Conversion of L-Ornithine to L-citrulline
Inputs: L-Orn + CAP
Outputs: L-Cit + Pi
Location: plastid stroma
Enzyme or catalyst: GQ55_1G356400, ornithine carbamoyltransferase activity (EC 2.1.3.3)
Where:
  CAP = carbamoyl phosphate
  L-Cit = L-citrulline zwitterion
Follows, from another pathway: arginase (in Citrulline biosynthesis)
Next: step 8

Reaction 8: Conversion of L-citrulline to L-argininosuccinate
Inputs: L-Asp + L-Cit + ATP
Outputs: N-(L-Arginino)succinate + PPi + adenosine 5'-monophosphate
Location: plastid stroma
Enzyme or catalyst: GQ55_3G061600, argininosuccinate synthase activity (EC 6.3.4.5)
Where:
  L-Asp = L-aspartate(1-)
  N-(L-Arginino)succinate = (N(omega)-L-arginino)succinate(1-)

Members (9): GQ55_1G326000, GQ55_1G347600, GQ55_1G356400, GQ55_3G061600, GQ55_3G099600, GQ55_7G236300, GQ55_9G159900, GQ55_9G428800, GQ55_9G521400